Organism: Aquariibacter albus. Proteins placed by automatic annotation (unreviewed entries).

Member: D-alanine--D-alanine ligase (EC 6.3.2.4). Genes: ddl (H4F90_09705, A0A839HIT5)
  2 D-alanine + ATP = D-alanyl-D-alanine + ADP + phosphate + H(+) [RHEA:11224]
Member: UDP-N-acetylmuramate dehydrogenase (EC 1.3.1.98). Genes: murB (H4F90_04295, A0A839HG60)
  UDP-N-acetyl-alpha-D-muramate + NADP(+) = UDP-N-acetyl-3-O-(1-carboxyvinyl)-alpha-D-glucosamine + NADPH + H(+) [RHEA:12248]
Member: glutamate racemase (EC 5.1.1.3). Genes: murI (H4F90_03900, A0A839HJJ9)
  L-glutamate = D-glutamate [RHEA:12813]
Member: UDP-N-acetylmuramoyl-L-alanine--D-glutamate ligase (EC 6.3.2.9). Genes: murD (H4F90_09725, A0A839HSC9)
  UDP-N-acetyl-alpha-D-muramoyl-L-alanine + D-glutamate + ATP = UDP-N-acetyl-alpha-D-muramoyl-L-alanyl-D-glutamate + ADP + phosphate + H(+) [RHEA:16429]
Member: UDP-N-acetylglucosamine 1-carboxyvinyltransferase (EC 2.5.1.7). Genes: murA (H4F90_11675, A0A839HSM8)
  phosphoenolpyruvate + UDP-N-acetyl-alpha-D-glucosamine = UDP-N-acetyl-3-O-(1-carboxyvinyl)-alpha-D-glucosamine + phosphate [RHEA:18681]
Member: UDP-N-acetylmuramate--L-alanine ligase (EC 6.3.2.8). Genes: murC (H4F90_09710, A0A839HKI0)
  UDP-N-acetyl-alpha-D-muramate + L-alanine + ATP = UDP-N-acetyl-alpha-D-muramoyl-L-alanine + ADP + phosphate + H(+) [RHEA:23372]
Member: UDP-N-acetylmuramoyl-L-alanyl-D-glutamate--2,6-diaminopimelate ligase (EC 6.3.2.13). Genes: murE (H4F90_09740, A0A839HLS0)
  UDP-N-acetyl-alpha-D-muramoyl-L-alanyl-D-glutamate + meso-2,6-diaminopimelate + ATP = UDP-N-acetyl-alpha-D-muramoyl-L-alanyl-gamma-D-glutamyl-meso-2,6-diaminopimelate + ADP + phosphate + H(+) [RHEA:23676]
Member: peptidoglycan glycosyltransferase (EC 2.4.99.28). Genes: rodA (H4F90_09040, A0A839HII2), H4F90_11520 (A0A839HIZ0), mtgA (H4F90_12130, A0A839HJ88), ftsW (H4F90_09720, A0A839HRM3)
  [GlcNAc-(1->4)-Mur2Ac(oyl-L-Ala-gamma-D-Glu-L-Lys-D-Ala-D-Ala)](n)-di-trans,octa-cis-undecaprenyl diphosphate + beta-D-GlcNAc-(1->4)-Mur2Ac(oyl-L-Ala-gamma-D-Glu-L-Lys-D-Ala-D-Ala)-di-trans,octa-cis-undecaprenyl diphosphate = [GlcNAc-(1->4)-Mur2Ac(oyl-L-Ala-gamma-D-Glu-L-Lys-D-Ala-D-Ala)](n+1)-di-trans,octa-cis-undecaprenyl diphosphate + di-trans,octa-cis-undecaprenyl diphosphate + H(+) [RHEA:23708]
Member: UDP-N-acetylmuramoyl-tripeptide--D-alanyl-D-alanine ligase (EC 6.3.2.10). Genes: murF (H4F90_09735, A0A839HSU7)
  D-alanyl-D-alanine + UDP-N-acetyl-alpha-D-muramoyl-L-alanyl-gamma-D-glutamyl-meso-2,6-diaminopimelate + ATP = UDP-N-acetyl-alpha-D-muramoyl-L-alanyl-gamma-D-glutamyl-meso-2,6-diaminopimeloyl-D-alanyl-D-alanine + ADP + phosphate + H(+) [RHEA:28374]
Member: phospho-N-acetylmuramoyl-pentapeptide-transferase (EC 2.7.8.13). Genes: mraY (H4F90_09730, A0A839HS07)
  UDP-N-acetyl-alpha-D-muramoyl-L-alanyl-gamma-D-glutamyl-meso-2,6-diaminopimeloyl-D-alanyl-D-alanine + di-trans,octa-cis-undecaprenyl phosphate = di-trans,octa-cis-undecaprenyl diphospho-N-acetyl-alpha-D-muramoyl-L-alanyl-D-glutamyl-meso-2,6-diaminopimeloyl-D-alanyl-D-alanine + UMP [RHEA:28386]
Member: undecaprenyldiphospho-muramoylpentapeptide beta-N-acetylglucosaminyltransferase (EC 2.4.1.227). Genes: murG (H4F90_09715, A0A839HI62)
  di-trans,octa-cis-undecaprenyl diphospho-N-acetyl-alpha-D-muramoyl-L-alanyl-D-glutamyl-meso-2,6-diaminopimeloyl-D-alanyl-D-alanine + UDP-N-acetyl-alpha-D-glucosamine = di-trans,octa-cis-undecaprenyl diphospho-[N-acetyl-alpha-D-glucosaminyl-(1->4)]-N-acetyl-alpha-D-muramoyl-L-alanyl-D-glutamyl-meso-2,6-diaminopimeloyl-D-alanyl-D-alanine + UDP + H(+) [RHEA:31227]
Other members. Genes: murJ (H4F90_00720, A0A839HG39), H4F90_08645 (A0A839HHR6), H4F90_08735 (A0A839HIE0), ftsI (H4F90_09745, A0A839HJR0), mrdA (H4F90_09045, A0A839HK86)

Pathway: peptidoglycan biosynthesis (cell wall biogenesis) in Aquariibacter albus.
